One subsystem of AGORA2 Lactobacillus algidus CMTALT10, a genome-scale metabolic model of Lactobacillus algidus CMTALT10, version 2.01: 3 reactions and 2 genes.
Reactions are grouped by the subsystem they have in other AGORA2 strains.

reaction | equation | compartment | EC | gene rule | PMID
Dimethylallyltranstransferase | Dimethylallyl diphosphate + Isopentenyl diphosphate => Geranyl diphosphate + Diphosphate | cytoplasm | 2.5.1.1 | unknown genes and LALCM10_RS00820 and unknown gene | -
Geranyltranstransferase | Geranyl diphosphate + Isopentenyl diphosphate => Farnesyl diphosphate + Diphosphate | cytoplasm | 2.5.1.10 | unknown genes and LALCM10_RS00820 and unknown gene | -
Farnesyltranstransferase (Trans, Trans, Cis-Geranylgeranyl Diphosphate-Generating) | Farnesyl diphosphate + Isopentenyl diphosphate => Diphosphate + trans,trans,cis-Geranylgeranyl diphosphate | cytoplasm | 2.5.1.- | LALCM10_RS01885 | -

Subsystem: Cholesterol metabolism